Organism: Pseudoalteromonas porphyrae. Proteins placed by automatic annotation (unreviewed entries).

Sub-pathway: glycine from L-threonine
Step 1 of 2: L-threonine 3-dehydrogenase (EC 1.1.1.103). Genes: tdh (ADS77_14730, A0A0N1EGZ5)
  L-threonine + NAD(+) = (2S)-2-amino-3-oxobutanoate + NADH + H(+) [RHEA:13161]
Step 2 of 2: glycine C-acetyltransferase (EC 2.3.1.29). Genes: kbl (ADS77_14725, A0A0N0LY62)
  glycine + acetyl-CoA = (2S)-2-amino-3-oxobutanoate + CoA [RHEA:20736]

Pathway: L-threonine degradation via oxydo-reductase pathway (amino-acid degradation) in Pseudoalteromonas porphyrae.
